Glycerolipid metabolism - Hydrogenovibrio thermophilus
KEGG pathway htr00561
Organism: Hydrogenovibrio thermophilus (Prokaryotes > Bacteria > other Gammaproteobacteria > Hydrogenovibrio)
Genes are placed on KEGG's reference pathway by orthology. The organism may not use every step.
Class: Metabolism > Lipid metabolism

## Reactions
1-Acyl-sn-glycerol 3-phosphate => Phosphatidate. Phosphatidate + CoA <=> 1-Acyl-sn-glycerol 3-phosphate + Acyl-CoA (R02241, EC 2.3.1.51). Catalysed by 1-acyl-sn-glycerol-3-phosphate acyltransferase: EPV75_02275.
Acyl phosphate + sn-Glycerol 3-phosphate => 1-Acyl-sn-glycerol 3-phosphate. Acyl phosphate + sn-Glycerol 3-phosphate <=> 1-Acyl-sn-glycerol 3-phosphate + Orthophosphate (R12241, EC 2.3.1.275). Catalysed by acyl phosphate:glycerol-3-phosphate acyltransferase: plsY (EPV75_09990).
1,2-Diacyl-sn-glycerol => Phosphatidate. ATP + 1,2-Diacyl-sn-glycerol <=> ADP + Phosphatidate (R02240, EC 2.7.1.107). Catalysed by diacylglycerol kinase (ATP): EPV75_05940, EPV75_08565.
1,2-Diacyl-sn-glycerol => 1,2-Diacyl-3-alpha-D-glucosyl-sn-glycerol. UDP-glucose + 1,2-Diacyl-sn-glycerol <=> UDP + 1,2-Diacyl-3-alpha-D-glucosyl-sn-glycerol (R10850, EC 2.4.1.337). Catalysed by 1,2-diacylglycerol 3-alpha-glucosyltransferase/glucuronosyltransferase: EPV75_08575.
D-Glycerate => 2-Phospho-D-glycerate. D-Glycerate + ATP <=> 2-Phospho-D-glycerate + ADP (R08572, EC 2.7.1.165). Catalysed by glycerate 2-kinase: EPV75_04380.
Glycerol <=> D-Glyceraldehyde. Glycerol + NADP+ <=> D-Glyceraldehyde + NADPH + H+ (R01041, EC 1.1.1.2). Catalysed by alcohol dehydrogenase (NADP+): EPV75_04085.
Acyl-[acyl-carrier protein] => Acyl phosphate. Acyl-[acyl-carrier protein] + Orthophosphate <=> Acyl phosphate + Acyl-carrier protein (R12240, EC 2.3.1.274). Catalysed by phosphate acyltransferase: plsX (EPV75_03980).
